Pathway: Base excision repair - Thermobifida alba
KEGG pathway talx03410
Organism: Thermobifida alba (Prokaryotes > Bacteria > Actinomycetota > Thermobifida)
Projected from a reference pathway through KEGG orthologs, so not all of it need apply to this organism.
Only part of this genome's gene assignments is listed here.
Class: Genetic Information Processing > Replication and repair

## Genes
FOF52_17460: hypothetical protein [K01247; EC 3.2.2.21]
ligA (FOF52_20930): DNA ligase (NAD+) [K01972; EC 6.5.1.2]
polA (FOF52_02800): DNA polymerase I [K02335; EC 2.7.7.7]
mug (FOF52_09240): double-stranded uracil-DNA glycosylase [K03649; EC 3.2.2.28]
mutM (FOF52_21210): formamidopyrimidine-DNA glycosylase [K10563; EC 3.2.2.23, 4.2.99.18]
nth (FOF52_18060): endonuclease III [K10773; EC 3.2.2.-, 4.2.99.18]
